D-ribose degradation in Hujiaoplasma nucleasis

Class: Carbohydrate metabolism. Proteins placed by automatic annotation (unreviewed entries).

Sub-pathway: D-ribose 5-phosphate from beta-D-ribopyranose
Step 2 of 2: ribokinase (EC 2.7.1.15). Genes: rbsK (HF295_07090, A0A7L6N2X7), rbsK (HF295_08065, A0A7L6N5G9)
  D-ribose + ATP = D-ribose 5-phosphate + ADP + H(+) [RHEA:13697]
